# RNA processing > pre-mRNA splicing > spliceosome-associated non-snRNP factor activities

Organism: Oryza alta
Source: MapMan bin assignment (PLAZA 5.0)

RNA processing > pre-mRNA splicing > spliceosome-associated non-snRNP factor activities > splicing factor (SR30/34) (8):
- GWHGAZTO083325
- GWHGAZTO081163
- GWHGAZTO093019
- GWHGAZTO002340
- GWHGAZTO074149
- GWHGAZTO054764
- GWHGAZTO023982
- GWHGAZTO034408

RNA processing > pre-mRNA splicing > spliceosome-associated non-snRNP factor activities > SMU splicing factor complex (8):
GWHGAZTO002382, GWHGAZTO010424, GWHGAZTO013655, GWHGAZTO013656, GWHGAZTO013666, GWHGAZTO054788, GWHGAZTO062620, GWHGAZTO065591

RNA processing > pre-mRNA splicing > spliceosome-associated non-snRNP factor activities > splicing factor (SCL28/30/33) (9):
GWHGAZTO024274, GWHGAZTO045185, GWHGAZTO013212, GWHGAZTO024168, GWHGAZTO067274, GWHGAZTO074339, GWHGAZTO015555, GWHGAZTO092704, GWHGAZTO074418

RNA processing > pre-mRNA splicing > spliceosome-associated non-snRNP factor activities > splicing factor (RS31/40/41) (4):
- GWHGAZTO016344
- GWHGAZTO027840
- GWHGAZTO068077
- GWHGAZTO077711

RNA processing > pre-mRNA splicing > spliceosome-associated non-snRNP factor activities > splicing factor (RSZ21/22) (6):
- GWHGAZTO019463
- GWHGAZTO021192
- GWHGAZTO037275
- GWHGAZTO071100
- GWHGAZTO072799
- GWHGAZTO086126

RNA processing > pre-mRNA splicing > spliceosome-associated non-snRNP factor activities > splicing factor (RSZ32/33) (8):
- GWHGAZTO032880
- GWHGAZTO053323
- GWHGAZTO041180
- GWHGAZTO081910
- GWHGAZTO001877
- GWHGAZTO023454
- GWHGAZTO081539
- GWHGAZTO032488

RNA processing > pre-mRNA splicing > spliceosome-associated non-snRNP factor activities > splicing factor (NSR) (5):
GWHGAZTO098781, GWHGAZTO049644, GWHGAZTO036718, GWHGAZTO085815, GWHGAZTO096221

RNA processing > pre-mRNA splicing > spliceosome-associated non-snRNP factor activities > splicing factor (PTB) (9):
- GWHGAZTO056224
- GWHGAZTO095252
- GWHGAZTO074429
- GWHGAZTO003885
- GWHGAZTO024282
- GWHGAZTO056225
- GWHGAZTO048653
- GWHGAZTO024283
- GWHGAZTO003884

RNA processing > pre-mRNA splicing > spliceosome-associated non-snRNP factor activities > splicing regulatory kinase (PRP4K) (2):
- GWHGAZTO016099
- GWHGAZTO067886

RNA processing > pre-mRNA splicing > spliceosome-associated non-snRNP factor activities > splicing factor (SLU7) (2):
- GWHGAZTO046562
- GWHGAZTO093434

Identifier: 16.2.6
Parent bin: RNA processing > pre-mRNA splicing
Child terms with annotated genes: RNA processing > pre-mRNA splicing > spliceosome-associated non-snRNP factor activities > splicing factor (SR30/34) (8); RNA processing > pre-mRNA splicing > spliceosome-associated non-snRNP factor activities > SMU splicing factor complex (8); RNA processing > pre-mRNA splicing > spliceosome-associated non-snRNP factor activities > splicing factor (SCL28/30/33) (9); RNA processing > pre-mRNA splicing > spliceosome-associated non-snRNP factor activities > splicing factor (RS31/40/41) (4); RNA processing > pre-mRNA splicing > spliceosome-associated non-snRNP factor activities > splicing factor (RSZ21/22) (6); RNA processing > pre-mRNA splicing > spliceosome-associated non-snRNP factor activities > splicing factor (RSZ32/33) (8); RNA processing > pre-mRNA splicing > spliceosome-associated non-snRNP factor activities > splicing factor (NSR) (5); RNA processing > pre-mRNA splicing > spliceosome-associated non-snRNP factor activities > splicing factor (PTB) (9); RNA processing > pre-mRNA splicing > spliceosome-associated non-snRNP factor activities > splicing regulatory kinase (PRP4K) (2); RNA processing > pre-mRNA splicing > spliceosome-associated non-snRNP factor activities > splicing factor (SLU7) (2)
